Organism: Streptococcus minor. Proteins placed by automatic annotation (unreviewed entries).

Sub-pathway: 5,6,7,8-tetrahydrofolate from 7,8-dihydrofolate
Step 1 of 1: dihydrofolate reductase (EC 1.5.1.3). Genes: EII38_00945 (A0A3P1VDU6)
  (6S)-5,6,7,8-tetrahydrofolate + NADP(+) = 7,8-dihydrofolate + NADPH + H(+) [RHEA:15009]

Pathway: tetrahydrofolate biosynthesis (cofactor biosynthesis) in Streptococcus minor.
